# Cellular respiration > oxidative phosphorylation > cytochrome c > CCM cytochrome c maturation system (system I) > apocytochrome-heme assembly complex > component CcmFc

Organism: Carpinus fangiana
Source: MapMan bin assignment (PLAZA 5.0)

Genes assigned to this bin (1):
- Cfa023013

Identifier: 2.4.4.2.3.1
Parent bin: Cellular respiration > oxidative phosphorylation > cytochrome c > CCM cytochrome c maturation system (system I) > apocytochrome-heme assembly complex
